Pyridoxal 5'-phosphate biosynthesis

Organism: Triticum turgidum
Source: Plant Reactome R-TTU-1119594; GO: pyridoxal 5'-phosphate biosynthetic process (GO:0042823)

Inferred computationally, by protein orthology, from the curated rice pathway; names of forms and residue numbers follow that pathway's proteins.

Part of: Cofactor biosyntheses

Steps (the source gives no order):

Step 1. 1-deoxy-D-xylulose-5-phosphate synthase
Inputs: D-glyceraldehyde-3-phosphate + PYR
Outputs: 1-deoxy-D-xylulose 5-phosphate + CO2
Takes place in: cytosol
Catalysed by: 1-deoxy-D-xylulose-5-phosphate synthase, 1-deoxy-D-xylulose-5-phosphate synthase activity (EC 2.2.1.7)
Where:
  D-glyceraldehyde-3-phosphate = glyceraldehyde 3-phosphate
  PYR = pyruvate
  1-deoxy-D-xylulose-5-phosphate synthase = any of Homologues of transketolase (LOC_OS05G33840.1), Homologues of transketolase (LOC_OS07G09190.1)
  Homologues of transketolase (LOC_OS05G33840.1) = any of TRITD1Av1G162670, TRITD1Bv1G148780
  Homologues of transketolase (LOC_OS07G09190.1) = any of TRITD2Bv1G264320, TRITD0Uv1G003140, TRITD1Bv1G207880, TRITD2Av1G294880
Leads on, in another pathway, to: 2-C-methyl-D-erythritol-4-phosphate+NADP+->1-deoxy-D-xylulose 5-phosphate+NADPH (in Methylerythritol phosphate pathway)

Step 2. pyridoxal 5'-phosphate synthase
Inputs: PDXP + O2
Outputs: H2O2 + PXLP
Takes place in: cytosol
Catalysed by: pyridoxal 5'-phosphate synthase, pyridoxamine phosphate oxidase activity (EC 1.4.3.5)
Where:
  PDXP = pyridoxine 5'-phosphate
  PXLP = pyridoxal 5'-phosphate(2-)
  pyridoxal 5'-phosphate synthase = any of Homologues of pyridoxamine 5'-phosphate oxidase family protein (LOC_OS03G02450.1), Homologues of pyridoxamine 5'-phosphate oxidase family protein (LOC_OS10G23120.1)
  Homologues of pyridoxamine 5'-phosphate oxidase family protein (LOC_OS03G02450.1) = any of TRITD5Av1G249360, TRITD4Bv1G198660, TRITD5Av1G249120, TRITD4Bv1G198980
  Homologues of pyridoxamine 5'-phosphate oxidase family protein (LOC_OS10G23120.1) = any of TRITD6Av1G150260, TRITD6Bv1G136430

Members (12): TRITD0Uv1G003140, TRITD1Av1G162670, TRITD1Bv1G148780, TRITD1Bv1G207880, TRITD2Av1G294880, TRITD2Bv1G264320, TRITD4Bv1G198660, TRITD4Bv1G198980, TRITD5Av1G249120, TRITD5Av1G249360, TRITD6Av1G150260, TRITD6Bv1G136430